EMBL GEMs Thiothrix nivea DSM 5205: Histidine metabolism
Organism: Thiothrix nivea DSM 5205
11 reactions and 15 genes.
The model file names no subsystems; reactions are grouped by the subsystem or pathway that their identifiers have in BiGG, VMH, KEGG or MetaCyc, so a group may be only a fragment of its pathway.

1. Allantoate amidinohydrolase  reversible (ALLTAHr), EC 3.5.3.4
   Allantoate + H2O <-> (-)-Ureidoglycolate + Urea  (cytosol)
   Genes: WP_002709157.1

2. Phosphoribosylpyrophosphate synthetase (PRPPS), EC 2.7.6.1
   ATP + Alpha-D-Ribose 5-phosphate <-> AMP + H+ + 5-Phospho-alpha-D-ribose 1-diphosphate  (cytosol)
   Genes: WP_002709479.1 or WP_040839135.1

3. ATP phosphoribosyltransferase (ATPPRT), EC 2.4.2.17
   ATP + 5-Phospho-alpha-D-ribose 1-diphosphate -> Diphosphate + 1-(5-Phosphoribosyl)-ATP  (cytosol)
   Genes: WP_002710701.1

4. Phosphoribosyl-ATP pyrophosphatase (PRATPP), EC 3.6.1.31
   H2O + 1-(5-Phosphoribosyl)-ATP -> H+ + Diphosphate + 1-(5-Phosphoribosyl)-AMP  (cytosol)
   Genes: WP_002707555.1 or WP_040840613.1

5. Phosphoribosyl-AMP cyclohydrolase (PRAMPC), EC 3.5.4.19
   H2O + 1-(5-Phosphoribosyl)-AMP -> 1-(5-Phosphoribosyl)-5-[(5-phosphoribosylamino)methylideneamino]imidazole-4-carboxamide  (cytosol)
   Genes: WP_002707555.1 or WP_002709233.1

6. 1-(5-phosphoribosyl)-5-[(5-phosphoribosylamino)methylideneamino)imidazole-4-carboxamide isomerase (PRMICI), EC 5.3.1.16
   1-(5-Phosphoribosyl)-5-[(5-phosphoribosylamino)methylideneamino]imidazole-4-carboxamide <-> 5-[(5-phospho-1-deoxyribulos-1-ylamino)methylideneamino]-1-(5-phosphoribosyl)imidazole-4-carboxamide  (cytosol)
   Genes: WP_002708827.1

7. Imidazole-glycerol-3-phosphate synthase (IG3PS), EC 4.1.3.-
   L-Glutamine + 5-[(5-phospho-1-deoxyribulos-1-ylamino)methylideneamino]-1-(5-phosphoribosyl)imidazole-4-carboxamide -> 5-Amino-1-(5-Phospho-D-ribosyl)imidazole-4-carboxamide + D-erythro-1-(Imidazol-4-yl)glycerol 3-phosphate + L-Glutamate + H+  (cytosol)
   Genes: WP_002708826.1 and WP_002709181.1

8. Imidazoleglycerol-phosphate dehydratase (IGPDH), EC 4.2.1.19
   D-erythro-1-(Imidazol-4-yl)glycerol 3-phosphate -> H2O + 3-(Imidazol-4-yl)-2-oxopropyl phosphate  (cytosol)
   Genes: WP_002709180.1

9. Histidinol-phosphate transaminase (HSTPT), EC 2.6.1.9
   L-Glutamate + 3-(Imidazol-4-yl)-2-oxopropyl phosphate -> 2-Oxoglutarate + L-Histidinol phosphate  (cytosol)
   Genes: WP_002707625.1

10. Histidinol-phosphatase (HISTP), EC 3.1.3.15
   H2O + L-Histidinol phosphate -> L-Histidinol + Phosphate  (cytosol)
   Genes: WP_002709428.1 or WP_002709672.1

11. Histidinol dehydrogenase (HISTD), EC 1.1.1.23
   H2O + L-Histidinol + 2 NAD+ -> 3 H+ + L-Histidine + 2 NADH  (cytosol)
   Genes: WP_002710699.1